AGORA2 Bacteroides thetaiotaomicron 7330, a genome-scale metabolic model of Bacteroides thetaiotaomicron 7330: subsystems with one or two reactions

Aminobenzoate degradation
1. 4-Nitrophenyl phosphate phosphohydrolase (4NTPPH2), EC 3.1.3.1, 3.1.3.2, 3.1.3.41
   4-nitrophenyl phosphate(2-) + Water -> proton + hydrogenphosphate + 4-Hydroxynitrobenzene, p-Nitrophenol  (cytosol)
   Genes: Bacteroides_thetaiotaomicron_7330__.RAST.CDS.4722 or Bacteroides_thetaiotaomicron_7330__.RAST.CDS.3852
2. Acylamide aminohydrolase (BZAMAH), EC 3.5.1.4
   Benzamide + Water -> benzoate + Ammonium  (cytosol)
   Genes: Bacteroides_thetaiotaomicron_7330__.RAST.CDS.2584

Butanoate metabolism
1. acetoin dehydrogenase complex (ACTNDH), EC 2.3.1.190
   (R)-Acetoin + Coenzyme A + Nicotinamide adenine dinucleotide <-> Acetaldehyde + Acetyl-CoA + proton + Nicotinamide adenine dinucleotide - reduced  (cytosol)
   Genes: Bacteroides_thetaiotaomicron_7330__.RAST.CDS.3160 and Bacteroides_thetaiotaomicron_7330__.RAST.CDS.3158 and Bacteroides_thetaiotaomicron_7330__.RAST.CDS.3157 and Bacteroides_thetaiotaomicron_7330__.RAST.CDS.3157
2. Butyrate kinase, reversible (BUTKr), EC 2.7.2.7
   ATP + Butyrate <-> ADP + Butanoyl phosphate  (cytosol)
   Genes: Bacteroides_thetaiotaomicron_7330__.RAST.CDS.4553

Phosphonate and phosphinate metabolism
1. 2 aminoethylphosphonate pyruvate transaminase (AEPPT), EC 2.6.1.37
   (2-Aminoethyl)phosphonate + Pyruvate -> L-alanine + Phosphonoacetaldehyde  (cytosol)
   Genes: Bacteroides_thetaiotaomicron_7330__.RAST.CDS.1329

Glutathione metabolism
1. Alanyl Aminopeptidase (Cys-Gly) (AMPTASECG), EC 3.4.11.1, 3.4.11.2, 3.4.11.23, 3.4.13.-, 3.4.13.18
   L-cysteinylglycine + Water -> L-cysteine + Glycine  (cytosol)
   Genes: (Bacteroides_thetaiotaomicron_7330__.RAST.CDS.386 or Bacteroides_thetaiotaomicron_7330__.RAST.CDS.2230) or (Bacteroides_thetaiotaomicron_7330__.RAST.CDS.1482 or Bacteroides_thetaiotaomicron_7330__.RAST.CDS.4307)
2. glutathione disulfide reductase (GTHRD), EC 1.8.1.7
   2 Reduced glutathione + Nicotinamide adenine dinucleotide phosphate <-> Oxidized glutathione + proton + Nicotinamide adenine dinucleotide phosphate - reduced  (cytosol)

Beta-alanine metabolism
1. Aspartate 1-Decarboxylase (ASP1DC), EC 4.1.1.11, 4.1.1.15
   L-aspartate + proton -> beta-alanine + Carbon dioxide  (cytosol)
   Genes: Bacteroides_thetaiotaomicron_7330__.RAST.CDS.3906

Transport, extracellular
1. Benzamide diffusion extracellular to periplasm (BZAMtex)
   Benzamide [extracellular space] <-> Benzamide [periplasm]

Benzoate degradation
1. 4-carboxymuconolactone decarboxylase (CMLDC), EC 4.1.1.44
   2-Carboxy-2,5-dihydro-5-oxofuran-2-acetate + proton -> 5-Oxo-4,5-dihydrofuran-2-acetate + Carbon dioxide  (cytosol)
   Genes: Bacteroides_thetaiotaomicron_7330__.RAST.CDS.1894

Nucleotide sugar metabolism
1. Glucose-1-Phosphate Thymidylyltransferase (G1PTT), EC 2.7.7.24
   dTTP + D-Glucose 1-phosphate + proton -> dTDP-glucose(2-) + Diphosphate  (cytosol)
   Genes: Bacteroides_thetaiotaomicron_7330__.RAST.CDS.1052 or Bacteroides_thetaiotaomicron_7330__.RAST.CDS.2988 or Bacteroides_thetaiotaomicron_7330__.RAST.CDS.1950
2. DTDPglucose 4, 6-Dehydratase (TDPGDH), EC 4.2.1.46
   dTDP-glucose(2-) -> dTDP-4-dehydro-6-deoxy-alpha-D-glucose(2-) + Water  (cytosol)
   Genes: Bacteroides_thetaiotaomicron_7330__.RAST.CDS.1053 or Bacteroides_thetaiotaomicron_7330__.RAST.CDS.2985

tRNA Charging
1. glutamyl-tRNA reductase (GLUTRR), EC 1.2.1.70
   L-Glutamyl-tRNA(Glu) + proton + Nicotinamide adenine dinucleotide phosphate - reduced -> L-Glutamate 1-semialdehyde + Nicotinamide adenine dinucleotide phosphate + tRNA (Glu)  (cytosol)
2. Glutamyl-tRNA synthetase (GLUTRS), EC 6.1.1.17
   ATP + L-glutamate + tRNA (Glu) -> AMP + L-Glutamyl-tRNA(Glu) + Diphosphate  (cytosol)
   Genes: Bacteroides_thetaiotaomicron_7330__.RAST.CDS.340

Tetrahydrobiopterin metabolism
1. GTP Cyclohydrolase I (GTPCI), EC 3.5.4.16
   GTP + Water -> 7,8-dihydroneopterin 3-triphosphate(4-) + Formate + proton  (cytosol)
   Genes: Bacteroides_thetaiotaomicron_7330__.RAST.CDS.530

Miscellaneous
1. Carboxylic Acid Dissociation (H2CO3D), EC 4.2.1.1
   Carbon dioxide + Water <-> proton + Bicarbonate  (cytosol)
   Genes: Bacteroides_thetaiotaomicron_7330__.RAST.CDS.1368

Squalene and cholesterol synthesis
1. Isopentenyl-Diphosphate D-Isomerase (IPDDI), EC 5.3.3.2
   Isopentenyl diphosphate <-> Dimethylallyl diphosphate  (cytosol)
   Genes: Bacteroides_thetaiotaomicron_7330__.RAST.CDS.4032

Glyoxylate and dicarboxylate metabolism
1. lacaldehyde reductase (S-propane-1,2-diol forming) (LCARS), EC 1.1.1.77
   proton + (S)-lactaldehyde + Nicotinamide adenine dinucleotide - reduced <-> (S)-propane-1,2-diol + Nicotinamide adenine dinucleotide  (cytosol)
   Genes: Bacteroides_thetaiotaomicron_7330__.RAST.CDS.4657
2. Phosphoglycolate Phosphatase (PGLYCP), EC 3.1.3.18
   2-phosphonatoglycolate(3-) + Water -> glycolate + hydrogenphosphate  (cytosol)
   Genes: Bacteroides_thetaiotaomicron_7330__.RAST.CDS.774 or Bacteroides_thetaiotaomicron_7330__.RAST.CDS.3900 or Bacteroides_thetaiotaomicron_7330__.RAST.CDS.4039 or Bacteroides_thetaiotaomicron_7330__.RAST.CDS.773

Oxidative phosphorylation
1. Inorganic Diphosphatase (PPA), EC 3.6.1.1
   Water + Diphosphate -> proton + 2 hydrogenphosphate  (cytosol)
2. Inorganic Triphosphatase (PPA2), EC 3.6.1.25
   Water + triphosphate(5-) -> proton + hydrogenphosphate + Diphosphate  (cytosol)

Others
1. NADPH protein-disulfide oxidoreductase (PRODTHLOX)
   Nicotinamide adenine dinucleotide phosphate + Protein dithiol <-> proton + Nicotinamide adenine dinucleotide phosphate - reduced + Protein disulfide  (cytosol)
   Genes: Bacteroides_thetaiotaomicron_7330__.RAST.CDS.3271
2. Peptide-methionine thioredoxin-disulfide S-oxidoreductase (TRDOXOX)
   Water + Peptide-L-methionine + Oxidized thioredoxin <-> Peptide-L-methionine (R)-S-oxide + Reduced thioredoxin  (cytosol)
   Genes: Bacteroides_thetaiotaomicron_7330__.RAST.CDS.4498

Lipoate metabolism
1. RE1944 (RE1944C), EC 2.3.1.65
   ATP + Lipoate <-> lipoyl-AMP(1-) + Diphosphate  (cytosol)
   Genes: Bacteroides_thetaiotaomicron_7330__.RAST.CDS.3159

Sulfur metabolism
1. Sulfate adenyltransferase (SADT2), EC 2.7.7.4
   ATP + GTP + Water + sulfate -> 5-adenylyl sulfate(2-) + GDP + hydrogenphosphate + Diphosphate  (cytosol)
   Genes: Bacteroides_thetaiotaomicron_7330__.RAST.CDS.3055 and Bacteroides_thetaiotaomicron_7330__.RAST.CDS.3054
2. Thioredoxin reductase (EC 1.8.1.9) (TRDRr)
   proton + Nicotinamide adenine dinucleotide phosphate - reduced + Oxidized thioredoxin <-> Nicotinamide adenine dinucleotide phosphate + Reduced thioredoxin  (cytosol)
   Genes: Bacteroides_thetaiotaomicron_7330__.RAST.CDS.3879